Coprs
Organism: Mus musculus (translated from human by orthology)
Identifier: Q9CQ13
Protein name: Coordinator of PRMT5 and differentiation stimulator

Regulation collected from pathway and interaction resources:
Binding partners, no direction known: H4c1; H4c2; H4c3; H4c4; H4c6; H4c8; H4c9; H4c11; H4c12; Hist1h4m; H4c14; H4c16 [Lit-BM-17, SPIKE; PMID 18404153]; Prmt5 [BioGRID, HINT, IntAct, Lit-BM-17, SPIKE; PMID 22193545, 18404153, 33961781]